XMP biosynthesis via salvage pathway in Lentilactobacillus hilgardii DSM 20176 = ATCC 8290

Class: Purine metabolism. Proteins placed by automatic annotation (unreviewed entries).

Sub-pathway: XMP from xanthine
Step 1 of 1: xanthine phosphoribosyltransferase (EC 2.4.2.22). Genes: xpt (HMPREF0519_0737, C0XHM6)
  XMP + diphosphate = xanthine + 5-phospho-alpha-D-ribose 1-diphosphate [RHEA:10800]
